D-xylose degradation in Fusarium tricinctum

Class: Carbohydrate metabolism. Proteins placed by automatic annotation (unreviewed entries).

Other members. Genes: BKA59DRAFT_451672 (A0A8K0S7A4)
